One subsystem of AGORA2 Holdemania massiliensis AP2, a genome-scale metabolic model of Holdemania massiliensis AP2, version 2.01: 10 reactions and 9 genes.
Reactions are grouped by the subsystem they have in other AGORA2 strains.

1. 3-deoxy-D-arabino-heptulosonate 7-phosphate synthetase, EC 4.1.2.15
   D-Erythrose 4-phosphate + H2O + Phosphoenolpyruvate → 2-Dehydro-3-deoxy-D-arabino-heptonate 7-phosphate + phosphate  (cytoplasm)
   Genes: BN162_RS16580 and unknown genes
   MetaNetX MNXR1486

2. 3-dehydroquinate synthase, EC 4.2.3.4
   2-Dehydro-3-deoxy-D-arabino-heptonate 7-phosphate → 3-Dehydroquinate + phosphate  (cytoplasm)
   Genes: BN162_RS05720
   MetaNetX MNXR1594

3. 3-dehydroquinate dehydratase, irreversible, EC 4.2.1.10
   3-Dehydroquinate → 3-Dehydroshikimate + H2O  (cytoplasm)
   Genes: BN162_RS05690
   MetaNetX MNXR55233

4. shikimate dehydrogenase, EC 1.1.1.25
   3-Dehydroshikimate + H+ + NADPH ⇌ NADP+ + Shikimate  (cytoplasm)
   Genes: BN162_RS05710
   MetaNetX MNXR55917

5. shikimate kinase, EC 2.7.1.71
   ATP + Shikimate → ADP + H+ + Shikimate 5-phosphate  (cytoplasm)
   Genes: BN162_RS05710
   MetaNetX MNXR4842

6. 3-phosphoshikimate 1-carboxyvinyltransferase, EC 2.5.1.19
   Phosphoenolpyruvate + Shikimate 5-phosphate ⇌ 5-O-(1-Carboxyvinyl)-3-phosphoshikimate + phosphate  (cytoplasm)
   Genes: BN162_RS05700
   MetaNetX MNXR4464

7. chorismate synthase, EC 4.2.3.5
   5-O-(1-Carboxyvinyl)-3-phosphoshikimate → chorismate + phosphate  (cytoplasm)
   Genes: BN162_RS05715
   MetaNetX MNXR1160

8. L-arogenate:2-oxoglutarate aminotransferase, EC 2.6.1.57
   L-Arogenate + Oxaloacetate ⇌ L-aspartate + Prephenate  (cytoplasm)
   Genes: BN162_RS08305
   MetaNetX MNXR8691

9. prephenate dehydratase, EC 4.2.1.51
   H+ + Prephenate → CO2 + H2O + keto-phenylpyruvate  (cytoplasm)
   Genes: BN162_RS12750 or BN162_RS05735
   MetaNetX MNXR4404

10. Phenylalanine Transaminase, EC 2.6.1.1, 2.6.1.42, 2.6.1.5, 2.6.1.57, 2.6.1.58, 2.6.1.9
   2-Oxoglutarate + L-phenylalanine ⇌ L-glutamate + keto-phenylpyruvate  (cytoplasm)
   Genes: BN162_RS08305
   Rhea 25155; KEGG R00694; MetaNetX MNXR102631

Genes: BN162_RS05715, BN162_RS16580, BN162_RS05720, BN162_RS05690, BN162_RS08305, BN162_RS12750, BN162_RS05735, BN162_RS05700, BN162_RS05710

Subsystem: Phenylalanine metabolism